Organism: Rattus norvegicus (translated from human by orthology)
Evidence: text mining, prediction, high-throughput screens or automatic expansion of pathway diagrams; not curated as such by hand

Text-mined or predicted regulation:
Transcription factors without a cited paper, each regulates transcription of [this gene product]: A0A8I5ZMQ8, Egr1, Foxa1 [PAZAR, DoRothEA confidence D]

Target: A6IW45
Identifier: A6IW45